Selenocompound metabolism in Arcobacter thermotolerans D2610
Subsystem of 1032071.3 (emmamglass/PATHGENN), a genome-scale metabolic model of Arcobacter thermotolerans D2610. It holds 8 reactions and 29 genes.
The model file names no subsystems; reactions are grouped by the subsystem or pathway that their identifiers have in BiGG, VMH, KEGG or MetaCyc, so a group may be only a fragment of its pathway.
Gene identifiers with a prefix, such as rpe:RPE_1761, appear to be sequence matches in KEGG and can belong to other species.

reaction | equation | compartment | EC | gene rule | PMID
rxn23129_c: ATP:selenate adenylyltransferase | Selenate + ATP ⇌ PPi + Adenylylselenate | cytosol | 2.7.7.4 | rpe:RPE_1761 or trb:HB776_07385 or aell:AELL_2814 or acre:ACRYA_0032 or hna:Hneap_1498 or aht:ANTHELSMS3_01497 or cck:Ccar_10415 or sulg:FJR48_03735 or mno:Mnod_1799 or cad:Curi_c25190 or nmv:NITMOv2_0338 or ccoi:YSU_00810 or acib:ACBT_0018 | -
rxn32752_c: Hydrogen selenide:NADP+ oxidoreductase | Selenite + 3 NADPH + 4 H+ ⇌ Selenide + 3 H2O + 3 NADP | cytosol | 1.8.1.-, 1.8.1.9 | tto:Thethe_00299 or ask:EI285_00020 or goq:ACH46_10195 or tpr:Tpau_2496 or tsm:ASU32_13775 or pnp:IJ22_05580 or acre:ACRYA_1703 or cpel:CPEL_1022 | -
rxn27531_c: Selenide,Water Dikinase | H2O + ATP + Selenide ⇌ Phosphate + AMP + H+ + Selenophosphate | cytosol | 2.7.9.3 | acre:ACRYA_1208 | -
rxn35492_c: Selenocysteine synthase | Selenophosphate + L-Seryl-tRNA(Sec) ⇌ L-Selenocysteinyl-tRNA(Sec) + Phosphate + 2 H+ | cytosol | 2.9.1.1 | ask:EI285_04455 | -
rxn16213_c: methaneselenol:NADP+ oxidoreductase | Methylselenic acid + 2 NADPH + 3 H+ ⇌ Methaneselenol + 2 H2O + 2 NADP | cytosol | 1.8.1.9 | tto:Thethe_00299 or ask:EI285_00020 or goq:ACH46_10195 or tpr:Tpau_2496 or tsm:ASU32_13775 or pnp:IJ22_05580 or acre:ACRYA_1703 or cpel:CPEL_1022 | -
rxn31264_c: O-phosphorylhomoserine phosphate-lyase (adding selenocysteine) | Selenocysteine + O-Phosphorylhomoserine ⇌ Phosphate + Selenocystathionine | cytosol | 2.5.1.48 | acre:ACRYA_1543 | -
rxn03379_c: Selenocystathionine L-homocysteine-lyase (deaminating) | Selenocystathionine + H2O ⇌ NH3 + Pyruvate + Selenohomocysteine | cytosol | 4.4.1.8 | ask:EI285_03215 or ask:EI285_06250 | -
rxn16206_c: 5-methyltetrahydropteroyltri-L-glutamate:L-selenohomocysteine Se-methyltransferase | 5-Methyltetrahydropteroyltri-L-glutamate + Selenohomocysteine ⇌ Tetrahydropteroyltri-L-glutamate + Selenomethionine | cytosol | 2.1.1.13, 2.1.1.14 | ask:EI285_00455 or daa:AKL17_2636 or ask:EI285_01455 | -